Pathway: Riboflavin metabolism - Corynebacterium genitalium
KEGG pathway cgp00740
Organism: Corynebacterium genitalium (Prokaryotes > Bacteria > Actinomycetota > Corynebacterium)
Genes are placed on KEGG's reference pathway by orthology. The organism may not use every step.
Class: Metabolism > Metabolism of cofactors and vitamins

## Riboflavin biosynthesis, plants and bacteria, GTP => riboflavin/FMN/FAD (module M00125, partly present)
Step 1: GTP => 2,5-Diamino-6-(5-phospho-D-ribosylamino)pyrimidin-4(3H)-one. GTP + 4 H2O <=> Formate + 2,5-Diamino-6-(5-phospho-D-ribosylamino)pyrimidin-4(3H)-one + 2 Orthophosphate (R00425, EC 3.5.4.25). Catalysed by 3,4-dihydroxy 2-butanone 4-phosphate synthase / GTP cyclohydrolase II: KBP53_06325.
Step 2: 2,5-Diamino-6-(5-phospho-D-ribosylamino)pyrimidin-4(3H)-one => 5-Amino-6-(5'-phosphoribosylamino)uracil. 2,5-Diamino-6-(5-phospho-D-ribosylamino)pyrimidin-4(3H)-one + H2O <=> 5-Amino-6-(5'-phosphoribosylamino)uracil + Ammonia (R03459, EC 3.5.4.26). Catalysed by diaminohydroxyphosphoribosylaminopyrimidine deaminase / 5-amino-6-(5-phosphoribosylamino)uracil reductase: ribD (KBP53_06335).
Step 3: 5-Amino-6-(5'-phosphoribosylamino)uracil => 5-Amino-6-(5'-phospho-D-ribitylamino)uracil. 5-Amino-6-(5'-phospho-D-ribitylamino)uracil + NADP+ <=> 5-Amino-6-(5'-phosphoribosylamino)uracil + NADPH + H+ (R03458, EC 1.1.1.193). Catalysed by diaminohydroxyphosphoribosylaminopyrimidine deaminase / 5-amino-6-(5-phosphoribosylamino)uracil reductase: ribD.
Step 4: 5-Amino-6-(5'-phospho-D-ribitylamino)uracil => 5-Amino-6-(1-D-ribitylamino)uracil. Reaction R07280. No gene is listed for this step.
Step 5: New starting compound: D-Ribulose 5-phosphate => L-3,4-Dihydroxybutan-2-one 4-phosphate. D-Ribulose 5-phosphate <=> L-3,4-Dihydroxybutan-2-one 4-phosphate + Formate (R07281, EC 4.1.99.12). Catalysed by 3,4-dihydroxy 2-butanone 4-phosphate synthase: ribB (KBP53_10290); 3,4-dihydroxy 2-butanone 4-phosphate synthase / GTP cyclohydrolase II: KBP53_06325.
Step 6: 5-Amino-6-(1-D-ribitylamino)uracil + L-3,4-Dihydroxybutan-2-one 4-phosphate => 6,7-Dimethyl-8-(D-ribityl)lumazine. 5-Amino-6-(1-D-ribitylamino)uracil + L-3,4-Dihydroxybutan-2-one 4-phosphate <=> 6,7-Dimethyl-8-(D-ribityl)lumazine + 2 H2O + Orthophosphate (R04457, EC 2.5.1.78). Catalysed by 6,7-dimethyl-8-ribityllumazine synthase: ribH (KBP53_06320).
Step 7: 6,7-Dimethyl-8-(D-ribityl)lumazine => Riboflavin. 2 6,7-Dimethyl-8-(D-ribityl)lumazine <=> Riboflavin + 5-Amino-6-(1-D-ribitylamino)uracil (R00066, EC 2.5.1.9). Catalysed by riboflavin synthase: KBP53_06330.
Step 8: Riboflavin => FMN. ATP + Riboflavin <=> ADP + FMN (R00549, EC 2.7.1.26). Catalysed by riboflavin kinase / FMN adenylyltransferase: KBP53_07125.
Step 9: FMN => FAD. ATP + FMN <=> Diphosphate + FAD (R00161, EC 2.7.7.2). Catalysed by riboflavin kinase / FMN adenylyltransferase: KBP53_07125.
